Chromatin organisation > nucleosome remodeling > other chromatin remodeling activities > Rad5/16-like group > chromatin remodeling factor (Ris1)
Oryza brachyantha, MapMan bin assignment (PLAZA 5.0)

Identifier: 12.4.8.3.3
Parent bin: Chromatin organisation > nucleosome remodeling > other chromatin remodeling activities > Rad5/16-like group

Genes assigned to this bin (3):
- LOC102708915 (helicase-like transcription factor CHR28)
- LOC102709051 (helicase-like transcription factor CHR28)
- OB04G33110
